S-adenosyl-L-methionine biosynthesis in Enterococcus ureilyticus

Class: Amino-acid biosynthesis. Proteins placed by automatic annotation (unreviewed entries).

Sub-pathway: S-adenosyl-L-methionine from L-methionine
Step 1 of 1: methionine adenosyltransferase (EC 2.5.1.6). Genes: metK (BCR24_10105, A0A1E5HFD3)
  L-methionine + ATP + H2O = S-adenosyl-L-methionine + phosphate + diphosphate [RHEA:21080]
